RNA processing > RNA modification > mRNA methylation > adenosine N6-methylation > adenosine N6-methyltransferase complex > component MTB
Lupinus albus, MapMan bin assignment (PLAZA 5.0)

Identifier: 16.5.8.1.1.2
Parent bin: RNA processing > RNA modification > mRNA methylation > adenosine N6-methylation > adenosine N6-methyltransferase complex

Genes assigned to this bin (3):
- Lalb_Chr02g0141181
- Lalb_Chr21g0305161
- Lalb_Chr21g0305171
